Protein lipoylation via exogenous pathway in Liquorilactobacillus ghanensis DSM 18630

Class: Protein modification. Proteins placed by automatic annotation (unreviewed entries).

Sub-pathway: protein N(6)-(lipoyl)lysine from lipoate
Step 1 of 2: lipoate--protein ligase (EC 6.3.1.20). Genes: FC89_GL001373 (A0A0R1VK85), FC89_GL000987 (A0A0R1VKL4)
  L-lysyl-[lipoyl-carrier protein] + (R)-lipoate + ATP = N(6)-[(R)-lipoyl]-L-lysyl-[lipoyl-carrier protein] + AMP + diphosphate + H(+) [RHEA:49288]
